Organism: Citrus clementina
Source: MapMan bin assignment (PLAZA 5.0)

Genes assigned to this bin (1):
- LOC18053783 (zinc finger CCCH domain-containing protein 16)

MapMan bin: Protein translocation > nucleus > nucleocytoplasmic transport > nuclear pore complex (NPC) > cytoplasmic filaments > nucleoporin (CG1)
Identifier: 23.5.1.1.7.2
Parent bin: Protein translocation > nucleus > nucleocytoplasmic transport > nuclear pore complex (NPC) > cytoplasmic filaments
